Pathway: Mismatch repair - Roseobacter litoralis
KEGG pathway rli03430
Organism: Roseobacter litoralis (Prokaryotes > Bacteria > Alphaproteobacteria > Roseobacter)
Genes are placed on KEGG's reference pathway by orthology. The organism may not use every step.
Class: Genetic Information Processing > Replication and repair

## Genes
- mutS (RLO149_c041780): DNA mismatch repair protein MutS [K03555]
- mutL (RLO149_c038770): DNA mismatch repair protein MutL [K03572]
- RLO149_c018720: DNA helicase-like protein [K03657; EC 5.6.2.4]
- pcrA (RLO149_c025850): ATP-dependent DNA helicase PcrA [K03657; EC 5.6.2.4]
- xseA (RLO149_c010260): exodeoxyribonuclease 7 large subunit XseA [K03601; EC 3.1.11.6]
- xseB (RLO149_c040570): exodeoxyribonuclease 7 small subunit XseB [K03602; EC 3.1.11.6]
- RLO149_c020170: putative single-stranded-DNA-specific exonuclease [K07462; EC 3.1.-.-]
- RLO149_c019790: single-stranded DNA-binding protein (SSB) [K03111]
- RLO149_c010220: hypothetical protein [K03111]
- dnaE1 (RLO149_c004050): DNA polymerase III subunit alpha [K02337; EC 2.7.7.7]
- dnaN (RLO149_c000020): DNA polymerase III subunit beta [K02338; EC 2.7.7.7]
- dnaX (RLO149_c002500): DNA polymerase III subunit tau [K02343; EC 2.7.7.7]
- RLO149_c039410: hypothetical protein [K02340; EC 2.7.7.7]
- RLO149_c026640: DNA polymerase III delta subunit [K02341; EC 2.7.7.7]
- RLO149_c003060: putative exonuclease [K02342; EC 2.7.7.7]
- RLO149_c022730: exonuclease-like protein [K02342; EC 2.7.7.7]
- dnaQ (RLO149_c041620): DNA polymerase III subunit epsilon [K02342; EC 2.7.7.7]
- RLO149_c023460: putative DNA polymerase III chi subunit, HolC [K02339; EC 2.7.7.7]
- ligA (RLO149_c019560): DNA ligase LigA [K01972; EC 6.5.1.2]
